One subsystem of Corynebacterium-Pseudopelargi (paromita98/RECONSTRUCTION-OF-GENOME-SCALE-METABOLIC-MODEL), a genome-scale metabolic model of Corynebacterium pseudopelargi: 3 reactions.

1. ATP:D-glucose 6-phosphotransferase, EC 2.7.1.1, 2.7.1.2
   D-Glucose + ATP -> H+ + ADP + D-glucose-6-phosphate  (cytosol)
   KEGG R00299; MetaNetX MNXR100612

2. ATP:beta-D-glucose 6-phosphotransferase, EC 2.7.1.1, 2.7.1.2
   ATP + beta-D-Glucose -> H+ + ADP + beta-D-Glucose 6-phosphate  (cytosol)
   KEGG R01600; MetaNetX MNXR107081

3. ATP:alpha-D-glucose 6-phosphotransferase, EC 2.7.1.1, 2.7.1.2
   ATP + ALPHA-D-GLUCOSE -> H+ + ADP + 6-O-phosphonato-alpha-D-glucopyranose  (cytosol)

Subsystem: trehalose degradation IV